One subsystem of AGORA2 Lactobacillus florum 2F, a genome-scale metabolic model of Lactobacillus florum 2F, version 2.01: 7 reactions and 4 genes.
Reactions are grouped by the subsystem they have in other AGORA2 strains.

1. acyl-carrier protein synthase, EC 2.7.8.7
   apoprotein + CoA -> acyl carrier protein + H+ + adenosine 3,5-bismonophosphate(4-)  (cytoplasm)

2. Pantothenate Kinase, EC 2.7.1.33
   ATP + (R)-Pantothenate -> D-4-Phosphopantothenate + ADP + H+  (cytoplasm)
   Genes: B807_RS03210

3. Phosphopantothenate-Cysteine Ligase, EC 6.3.2.-, 6.3.2.5
   D-4-Phosphopantothenate + ATP + L-cysteine -> N-((R)-4-Phosphopantothenoyl)-L-cysteine + AMP + H+ + Diphosphate  (cytoplasm)
   Genes: B807_RS02865

4. Phosphopantothenoylcysteine Decarboxylase, EC 4.1.1.36
   N-((R)-4-Phosphopantothenoyl)-L-cysteine + H+ -> CO2 + Pantetheine 4-phosphate  (cytoplasm)
   Genes: B807_RS02865 and B807_RS02865

5. Phosphopantetheine Adenylyltransferase (Ec 2.7.7.3)
   ATP + H+ + Pantetheine 4-phosphate -> Dephospho-CoA + Diphosphate  (cytoplasm)
   Genes: B807_RS04660

6. Dephospho Coenzyme A Kinase, EC 2.7.1.24
   ATP + Dephospho-CoA -> ADP + CoA + H+  (cytoplasm)
   Genes: B807_RS02610

7. (R)-4-Phosphopantothenate:L-Cysteine Ligase Ec:6.3.2.5
   D-4-Phosphopantothenate + CTP + L-cysteine -> N-((R)-4-Phosphopantothenoyl)-L-cysteine + CMP + H+ + Diphosphate  (cytoplasm)
   Genes: B807_RS02865

Subsystem: CoA synthesis